Organism: Xanthobacter dioxanivorans YN2, genome GCF_016807805.1 (Alphaproteobacteria); 8 of 12 orthologous groups of one pathway present.

- ribA, GTP cyclohydrolase II (COG0807; EC 3.5.4.25): EZH22_RS08275 (WP_203195195.1, 374 aa), EZH22_RS19395 (WP_203192113.1, 437 aa)
- ArfB, 2-amino-5-formylamino-6-ribosylaminopyrimidin-4-one 5'-monophosphate deformylase (COG1402; EC 3.5.1.102): EZH22_RS09800 (WP_231711406.1, 264 aa)
- RibD1, Diaminohydroxyphosphoribosylaminopyrimidine deaminase (COG0117; EC 3.5.4.26): EZH22_RS20375 (WP_203192282.1, 383 aa)
- RibD2, 5-amino-6-(5-phosphoribosylamino)uracil reductase (COG1985; EC 1.1.1.193): EZH22_RS08270 (WP_203195194.1, 285 aa), EZH22_RS20375 (WP_203192282.1, 383 aa)
- RibB, 3,4-dihydroxy-2-butanone 4-phosphate synthase (COG0108; EC 4.1.99.12): EZH22_RS19395 (WP_203192113.1, 437 aa)
- RibE, 6,7-dimethyl-8-ribityllumazine synthase (COG0054; EC 2.5.1.78): EZH22_RS20385 (WP_203192284.1, 163 aa)
- RibC, Riboflavin synthase (COG0307; EC 2.5.1.9): EZH22_RS20380 (WP_203192283.1, 203 aa)
- RibF1, FAD synthase (COG0196; EC 2.7.7.2): EZH22_RS07800 (WP_203195116.1, 316 aa), EZH22_RS31010 (WP_203197129.1, 200 aa)
Not found in this genome: gch3 (COG2429), RibCA (COG1731), RifK (COG1339), RibL (COG0615)

Pathway or system: Riboflavin/FAD biosynthesis.
